A KEGG organism pathway
Organism: Bartonella krasnovii OE 1-1 (Prokaryotes > Bacteria > Alphaproteobacteria > Bartonella)
Genes are placed on KEGG's reference pathway by orthology. The organism may not use every step.

[Reaction sequence 1]
1. L-Glutamate => gamma-L-Glutamyl-L-cysteine. ATP + L-Glutamate + L-Cysteine <=> ADP + Orthophosphate + gamma-L-Glutamyl-L-cysteine (R00894, EC 6.3.2.2). Catalysed by glutamate---cysteine ligase: D1092_01090.
2. gamma-L-Glutamyl-L-cysteine => Glutathione. ATP + gamma-L-Glutamyl-L-cysteine + Glycine <=> ADP + Orthophosphate + Glutathione (R00497, EC 6.3.2.3). Catalysed by glutathione synthase: gshB (D1092_00655).

[Further reactions]
* NADPH + Glutathione disulfide => NADP+ + Glutathione. 2 Glutathione + NADP+ <=> Glutathione disulfide + NADPH + H+ (R00115, EC 1.8.1.7). Catalysed by glutathione reductase (NADPH): gor (D1092_03015).
* Cys-Gly => Glycine + L-Cysteine. Cys-Gly + H2O <=> L-Cysteine + Glycine (R00899, EC 3.4.11.1, 3.4.11.2). Catalysed by leucyl aminopeptidase: D1092_00480; aminopeptidase N: pepN (D1092_01875).
* RX + Glutathione => R-S-Glutathione. RX + Glutathione <=> Halide + R-S-Glutathione (R03522, EC 2.5.1.18). Catalysed by glutathione S-transferase: D1092_06560.
* R-S-Cysteinylglycine => S-Substituted L-cysteine + Glycine. R-S-Cysteinylglycine + H2O <=> S-Substituted L-cysteine + Glycine (R04951, EC 3.4.11.1, 3.4.11.2). Catalysed by leucyl aminopeptidase: D1092_00480; aminopeptidase N: pepN.
* NADP+ => NADPH. Isocitrate + NADP+ <=> 2-Oxoglutarate + CO2 + NADPH + H+ (R00267, EC 1.1.1.42). Catalysed by isocitrate dehydrogenase: D1092_03285.
* NADP+ => NADPH. beta-D-Glucose 6-phosphate + NADP+ <=> D-Glucono-1,5-lactone 6-phosphate + NADPH + H+ (R02736, EC 1.1.1.363, 1.1.1.49). Catalysed by glucose-6-phosphate 1-dehydrogenase: zwf (D1092_01060).
* L-Ornithine => Putrescine. L-Ornithine <=> Putrescine + CO2 (R00670, EC 4.1.1.17). Catalysed by ornithine decarboxylase: D1092_06205.

This pathway is Glutathione metabolism - Bartonella krasnovii OE 1-1.
KEGG pathway barn00480
Class: Metabolism > Metabolism of other amino acids

[Modules complete in this genome]
* Glutathione biosynthesis, glutamate => glutathione (M00118)
